Upstream protein: Pdpk1
Organism: Mus musculus (translated from human by orthology)
Modification: phosphorylation
Evidence: text mining, prediction, high-throughput screens or automatic expansion of pathway diagrams; not curated as such by hand; the effect may be indirect
Protein name: 3-phosphoinositide-dependent protein kinase 1

Proteins and sites reported downstream:
Akt1: Thr305 [REACH; PMID 34419139]; Tyr474 [NCI-PID; PMID 11809791, 12538620, 16787925, 9094314]
Akt2: Thr306 [REACH; PMID 34419139]
Akt3: Thr309 [REACH; PMID 34419139]; Ser474 [REACH; PMID 34419139]
Eif4enif1: Ser694 [PhosphoNetworks]; Ser920 [PhosphoNetworks]
Gsk3b: Ser9 [REACH; PMID 23444402]
Hdlbp: Ser262 [PhosphoNetworks]; Ser622 [PhosphoNetworks]; Ser667 [PhosphoNetworks]
Hnrnpk: Ser116 [PhosphoNetworks]
Irs1: Ser302 [REACH; PMID 15802620]
Map2k2: Ser222 [RLIMS-P; PMID 15175348]
Mdm2: Ser394 [PhosphoNetworks]
Mtor: Thr308 [REACH; PMID 20424120, 20587420, 22967108, 33260152]
Pdha1: Ser295 [Sparser; PMID 32105074]
Pdlim5: Ser137 [PhosphoNetworks]; Ser319 [PhosphoNetworks]
Plk1: Thr210 [REACH, Sparser; PMID 34079928]
Prkca: Thr497 [Reactome]
Prkce: Ser729 [REACH; PMID 17434141]
Prkci: Thr411 [Sparser; PMID 27554858]
Prkcq: Thr538 [REACH, Reactome; PMID 20863851]; Ser676 [Reactome]; Ser695 [Reactome]
Sgk1: Ser78 [REACH]
Tbc1d22a: Thr177 [PhosphoNetworks]
Trip10: Ser298 [PhosphoNetworks]
Zap70: Ser289 [PhosphoNetworks]